One subsystem of AGORA2 Acetonema longum DSM 6540, a genome-scale metabolic model of Acetonema longum DSM 6540, version 2.01: 20 reactions and 22 genes.

1. Deoxyribokinase, EC 2.7.1.15
   ATP + 2-deoxy-D-ribose → 2-deoxy-D-ribose 5-phosphate(2-) + ADP + proton  (cytosol)
   Genes: ALO_RS15330

2. 2-Deoxy-D-ribose-5-phosphate acetaldehyde-lyase, EC 4.1.2.4
   2-deoxy-D-ribose 5-phosphate(2-) ⇌ Acetaldehyde + Glyceraldehyde 3-phosphate  (cytosol)
   Genes: ALO_RS11255

3. 2-dehydro-3-deoxy-D-gluconate-6-phosphate, EC 4.1.2.14
   2-Dehydro-3-deoxy-D-gluconate 6-phosphate ⇌ Glyceraldehyde 3-phosphate + Pyruvate  (cytosol)
   Genes: (ALO_RS14100 or ALO_RS15945 or ALO_RS15560 or ALO_RS04780) and (ALO_RS04780 or ALO_RS15945 or ALO_RS15560 or ALO_RS14100)

4. Transaldolase, EC 2.2.1.2
   Glyceraldehyde 3-phosphate + Sedoheptulose 7-phosphate ⇌ D-Erythrose 4-phosphate + D-Fructose 6-phosphate  (cytosol)
   Genes: ALO_RS06810

5. Sedoheptulose 1,7-bisphosphate D-glyceraldehyde-3-phosphate-lyase, EC 4.1.2.13
   Sedoheptulose 1,7-bisphosphate ⇌ Dihydroxyacetone phosphate + D-Erythrose 4-phosphate  (cytosol)
   Genes: ALO_RS00410 or ALO_RS17235 or ALO_RS14435 or ALO_RS14305 or ALO_RS14310

6. Transketolase, EC 2.2.1.1
   D-Erythrose 4-phosphate + D-xylulose 5-phosphate(2-) ⇌ D-Fructose 6-phosphate + Glyceraldehyde 3-phosphate  (cytosol)
   Genes: ALO_RS12285

7. Transketolase, EC 2.2.1.1
   alpha-D-Ribose 5-phosphate + D-xylulose 5-phosphate(2-) ⇌ Glyceraldehyde 3-phosphate + Sedoheptulose 7-phosphate  (cytosol)
   Genes: ALO_RS12285

8. ATPSedoheptulose 7-phosphate 1-phosphotransferase, EC 2.7.1.11
   ATP + Sedoheptulose 7-phosphate → ADP + proton + Sedoheptulose 1,7-bisphosphate  (cytosol)
   Genes: ALO_RS01845

9. 2-Deoxy-D-Ribose 1-Phosphate 1, 5-Phosphomutase Ec:5.4.2.7
   2-Deoxy-D-ribose 1-phosphate ⇌ 2-deoxy-D-ribose 5-phosphate(2-)  (cytosol)
   Genes: ALO_RS11420

10. beta-D-Glucose-6-phosphateNADP+ 1-oxoreductase, EC 1.1.1.49
   beta-D-glucose 6-phosphate + Nicotinamide adenine dinucleotide phosphate ⇌ 6-phospho-D-glucono-1,5-lactone + proton + Nicotinamide adenine dinucleotide phosphate - reduced  (cytosol)
   Genes: ALO_RS10020

11. 6-Phosphogluconolactonase, EC 3.1.1.31
   6-phospho-D-glucono-1,5-lactone + Water → 6-Phospho-D-gluconate + proton  (cytosol)
   Genes: ALO_RS10015

12. Phosphogluconate Dehydrogenase, EC 1.1.1.351, 1.1.1.44
   6-Phospho-D-gluconate + Nicotinamide adenine dinucleotide phosphate → Carbon dioxide + Nicotinamide adenine dinucleotide phosphate - reduced + D-ribulose 5-phosphate(2-)  (cytosol)
   Genes: ALO_RS15970

13. Ribulose 5-Phosphate 3-Epimerase, EC 5.1.3.1
   D-ribulose 5-phosphate(2-) ⇌ D-xylulose 5-phosphate(2-)  (cytosol)
   Genes: ALO_RS13900

14. Ribose-5-Phosphate Isomerase, EC 5.3.1.6
   alpha-D-Ribose 5-phosphate ⇌ D-ribulose 5-phosphate(2-)  (cytosol)
   Genes: ALO_RS09315

15. phosphogluconate dehydrogenase, NAD-dependent
   6-Phospho-D-gluconate + Nicotinamide adenine dinucleotide → Carbon dioxide + Nicotinamide adenine dinucleotide - reduced + D-ribulose 5-phosphate(2-)  (cytosol)
   Genes: ALO_RS15970

16. glucose 6-phosphate dehydrogenase
   D-Glucose 6-phosphate + Nicotinamide adenine dinucleotide phosphate → 6-phospho-D-glucono-1,5-lactone + proton + Nicotinamide adenine dinucleotide phosphate - reduced  (cytosol)
   Genes: ALO_RS10020

17. gluconokinase, EC 2.7.1.12
   ATP + D-gluconate → 6-Phospho-D-gluconate + ADP + proton  (cytosol)
   Genes: ALO_RS15960

18. Phosphopentomutase, EC 5.4.2.-, 5.4.2.2, 5.4.2.7
   alpha-D-Ribose 1-phosphate ⇌ alpha-D-Ribose 5-phosphate  (cytosol)
   Genes: ALO_RS11420

19. Phosphoribosylpyrophosphate Synthetase, EC 2.7.6.1
   ATP + alpha-D-Ribose 5-phosphate ⇌ AMP + proton + 5-Phospho-alpha-D-ribose 1-diphosphate  (cytosol)
   Genes: ALO_RS08975

20. Ribokinase, EC 2.7.1.15
   ATP + D-ribose → ADP + proton + alpha-D-Ribose 5-phosphate  (cytosol)
   Genes: ALO_RS15330

Genes: ALO_RS15330, ALO_RS11255, ALO_RS14100, ALO_RS15945, ALO_RS15560, ALO_RS04780, ALO_RS00410, ALO_RS17235, ALO_RS14435, ALO_RS14305, ALO_RS14310, ALO_RS10020, ALO_RS15970, ALO_RS15960, ALO_RS01845, ALO_RS10015, ALO_RS11420, ALO_RS08975, ALO_RS13900, ALO_RS09315, ALO_RS06810, ALO_RS12285

Subsystem: Pentose phosphate pathway